Organism: Pediococcus cellicola. Proteins placed by automatic annotation (unreviewed entries).

Sub-pathway: L-seryl-tRNA(Sec) from L-serine and tRNA(Sec)
Step 1 of 1: serine--tRNA ligase (EC 6.1.1.11). Genes: serS (IV80_GL000659, A0A0R2IQ34)
  tRNA(Ser) + L-serine + ATP = L-seryl-tRNA(Ser) + AMP + diphosphate + H(+) [RHEA:12292]
  tRNA(Sec) + L-serine + ATP = L-seryl-tRNA(Sec) + AMP + diphosphate + H(+) [RHEA:42580]

Pathway: selenocysteinyl-tRNA(Sec) biosynthesis (aminoacyl-trna biosynthesis) in Pediococcus cellicola.
